Organism: Flagellimonas flava. Proteins placed by automatic annotation (unreviewed entries).

Other members. Genes: efp (SAMN04488116_0967, A0A1M5IX29)

Pathway: polypeptide chain elongation (protein biosynthesis) in Flagellimonas flava.
